A KEGG organism pathway
Organism: Metabacillus rhizosphaerae (Prokaryotes > Bacteria > Bacilli > Metabacillus)
The steps and any description are KEGG's general ones. This genome's genes are matched to them by orthology.

Reactions
* L-Tyrosine <=> 3-(4-Hydroxyphenyl)pyruvate. L-Tyrosine + 2-Oxoglutarate <=> 3-(4-Hydroxyphenyl)pyruvate + L-Glutamate (R00734, EC 2.6.1.9). Catalysed by histidinol-phosphate aminotransferase: hisC (WCV66_13440).
* 4-Hydroxyphenylacetate => 3,4-Dihydroxyphenylacetate. 4-Hydroxyphenylacetate + Oxygen + NADH + H+ <=> 3,4-Dihydroxyphenylacetate + NAD+ + H2O (R02698, EC 1.14.14.9). Catalysed by 4-hydroxyphenylacetate 3-monooxygenase: hpaB (WCV66_08080).
* Succinate semialdehyde => Succinate. Succinate semialdehyde + NAD+ + H2O <=> Succinate + NADH + H+ (R00713, EC 1.2.1.16). Catalysed by succinate-semialdehyde dehydrogenase / glutarate-semialdehyde dehydrogenase: WCV66_18790.
* Succinate semialdehyde => Succinate. Succinate semialdehyde + NADP+ + H2O <=> Succinate + NADPH + H+ (R00714, EC 1.2.1.16, 1.2.1.79). Catalysed by succinate-semialdehyde dehydrogenase / glutarate-semialdehyde dehydrogenase: WCV66_18790.
* 3-Hydroxyphenylacetate => 3,4-Dihydroxyphenylacetate. 3-Hydroxyphenylacetate + Oxygen + NADH + H+ <=> 3,4-Dihydroxyphenylacetate + NAD+ + H2O (R03299, EC 1.14.14.9). Catalysed by 4-hydroxyphenylacetate 3-monooxygenase: hpaB.
* 3,4-Dihydroxyphenylethyleneglycol <=> 3,4-Dihydroxymandelaldehyde. 3,4-Dihydroxyphenylethyleneglycol + NAD+ <=> 3,4-Dihydroxymandelaldehyde + NADH + H+ (R04880, EC 1.1.1.1). Catalysed by S-(hydroxymethyl)glutathione dehydrogenase / alcohol dehydrogenase: WCV66_19395, WCV66_25280.

Name of this pathway: Tyrosine metabolism - Metabacillus rhizosphaerae
KEGG pathway mrl00350
Class: Metabolism > Amino acid metabolism
